Protoheme biosynthesis in Pigmentiphaga humi

Class: Porphyrin-containing compound metabolism. Proteins placed by automatic annotation (unreviewed entries).

Sub-pathway: protoheme from protoporphyrin-IX
Step 1 of 1: protoporphyrin ferrochelatase (EC 4.98.1.1); coproporphyrin ferrochelatase (EC 4.99.1.9). Genes: hemH (PIGHUM_01950, A0A3P4B410)
  heme b + 2 H(+) = protoporphyrin IX + Fe(2+) [RHEA:22584]
  Fe-coproporphyrin III + 2 H(+) = coproporphyrin III + Fe(2+) [RHEA:49572]

Not placed at a step:
Other members. Genes: PIGHUM_01325 (A0A3P4AYV7)
